One subsystem of EMBL GEMs Cupriavidus pauculus KF709, a genome-scale metabolic model of Cupriavidus pauculus KF709: 10 reactions and 17 genes.
The model file names no subsystems; reactions are grouped by the subsystem or pathway that their identifiers have in BiGG, VMH, KEGG or MetaCyc, so a group may be only a fragment of its pathway.

1. Acetate kinase, EC 2.7.2.15
   Acetate + ATP <=> Acetyl phosphate + ADP  (cytosol)
   Genes: WP_061956773.1 or WP_084003898.1

2. Phosphotransacetylase, EC 2.3.1.8
   Acetyl-CoA + Phosphate <=> Acetyl phosphate + CoA  (cytosol)
   Genes: K8O84_RS12100

3. Acetyl-CoA synthetase, EC 6.2.1.1
   Acetate + ATP + CoA => Acetyl-CoA + AMP + Diphosphate  (cytosol)
   Genes: WP_061956092.1 or WP_061956778.1 or WP_061959748.1

4. Acetaldehyde dehydrogenase (acetylating), EC 1.2.1.10
   Acetaldehyde + CoA + NAD+ <=> Acetyl-CoA + H+ + NADH  (cytosol)
   Genes: WP_061957410.1 or WP_061959575.1

5. Succinyl-CoA:acetate CoA transferase, EC 2.8.3.18
   Acetate + Succinyl-CoA <=> Acetyl-CoA + Succinate  (cytosol)
   Genes: K8O84_RS20030

6. Aldose reductase (acetol)
   Acetol + H+ + NADPH => (S)-Propane-1,2-diol + NADP+  (cytosol)
   Genes: WP_061957410.1

7. D-Lactaldehyde NAD+ oxidoreductase (glutathione-formylating)
   Reduced glutathione + D-Lactaldehyde + NAD+ <=> H+ + (R)-S-Lactoylglutathione + NADH  (cytosol)
   Genes: WP_061954151.1 or K8O84_RS19405

8. Oxaloacetate decarboxylase, EC 4.1.1.3
   H+ + Oxaloacetate => CO2 + Pyruvate  (cytosol)
   Genes: WP_061956639.1

9. Alcohol dehydrogenase  reverse rxn  acetaldehyde   ethanol, EC 1.1.1.71
   Acetaldehyde + H+ + NADH => Ethanol + NAD+  (cytosol)
   Genes: WP_061953254.1 or K8O84_RS20370 or K8O84_RS15885 or K8O84_RS11965

10. Alcohol dehydrogenase (ethanol), EC 1.1.1.71
   Ethanol + NAD+ <=> Acetaldehyde + H+ + NADH  (cytosol)
   Genes: WP_061953254.1 or K8O84_RS20370 or WP_061957410.1 or K8O84_RS15885 or K8O84_RS11965 or WP_061958560.1 or K8O84_RS19405

Genes: WP_061957410.1, WP_061959575.1, WP_061956773.1, WP_084003898.1, WP_061956092.1, WP_061956778.1, WP_061959748.1, WP_061953254.1, K8O84_RS20370, K8O84_RS15885, K8O84_RS11965, WP_061958560.1, K8O84_RS19405, WP_061954151.1, WP_061956639.1, K8O84_RS12100, K8O84_RS20030

Subsystem: Pyruvate metabolism